Regulation of seed size

Organism: Theobroma cacao
Source: Plant Reactome R-TCA-9035605

Inferred computationally, by protein orthology, from the curated rice pathway; names of forms and residue numbers follow that pathway's proteins.

Parent pathway: Seed development
Child pathways:
- Brassinosteroid signaling
- Auxin signalling

Steps (the source gives no order; links and order are inferred where one step's product is used by another):

Step 1: Localization of GRF4
Inputs: TCM_025561 [cytosol]
Outputs: TCM_025561 [nucleoplasm]
Followed by: step 2

Step 2: GRF4 and GIF1 (Transcription factor:coactivator) complex formation
Inputs: TCM_025561 + TCM_026261
Outputs: GRF4:GIF1
Location: nucleoplasm
Where:
  GRF4:GIF1 = complex of TCM_025561, TCM_026261

Step 3: Localization of SPL13
Inputs: Homologues of SPL13 [cytosol]
Outputs: Homologues of SPL13 [nucleoplasm]
Where:
  Homologues of SPL13 = any of TCM_029832, TCM_008150, TCM_031595

Step 4: Localization of SPL14
Inputs: TCM_024873 [cytosol]
Outputs: TCM_024873 [nucleoplasm]

Step 5: Localization of GRF6
Inputs: Homologues of GRF6 [cytosol]
Outputs: Homologues of GRF6 [nucleoplasm]
Where:
  Homologues of GRF6 = any of TCM_000838, TCM_034655

Members (sub-pathways included) (76): TCM_000451, TCM_000838, TCM_001738, TCM_001906, TCM_001913, TCM_003903, TCM_003976, TCM_004212, TCM_004502, TCM_004541, TCM_004956, TCM_006486, TCM_006630, TCM_007651, TCM_008150, TCM_008374, TCM_010105, TCM_010741, TCM_010743, TCM_010862, TCM_011918, TCM_012854, TCM_014392, TCM_014743, TCM_016186, TCM_017073, TCM_017309, TCM_017488, TCM_020774, TCM_020907, TCM_021011, TCM_021273, TCM_022163, TCM_023972, TCM_024873, TCM_025007, TCM_025381, TCM_025561, TCM_026181, TCM_026261, TCM_026343, TCM_026702, TCM_026703, TCM_026706, TCM_027113, TCM_027304, TCM_027305, TCM_028832, TCM_028899, TCM_029003, TCM_029628, TCM_029670, TCM_029792, TCM_029832, TCM_030784, TCM_031595, TCM_031955, TCM_033994, TCM_034194, TCM_034358, TCM_034465, TCM_034481, TCM_034655, TCM_035002, TCM_036961, TCM_036963, TCM_037484, TCM_037837, TCM_039821, TCM_040192, TCM_040531, TCM_041219, TCM_042067, TCM_042338, TCM_043157, TCM_045760